Path2Models BMID000000140718: Riboflavin metabolism
Organism: Acidovorax citrulli (strain AAC00-1)
14 reactions and 18 genes.
The model assigns no subsystems; reactions are grouped by the KEGG pathway of their KEGG reaction, so a group may be only a fragment of its pathway. Arrows are two-way because the pipeline did not curate directions.

1. ATP:FMN adenylyltransferase (MNXR55426_i), EC 2.7.7.2
   H(+) + ATP + flavin mononucleotide <-> diphosphate(3-) + FAD  (intracellular)
   Genes: Aave_3449 or MetaCyc_GI5W_3489_MONOMER

2. GTP 7,8-8,9-dihydrolase (diphosphate-forming) (MNXR2835_i), EC 3.5.4.25
   3 H2O + GTP <-> 2 H(+) + diphosphate(3-) + formate + 2,5-diamino-4-hydroxy-6-(5-phosphonatoribosylamino)pyrimidine(3-)  (intracellular)
   Genes: Aave_2232 or MetaCyc_GI5W_4739_MONOMER

3. 2,5-Diamino-6-hydroxy-4-(5-phosphoribosylamino)-pyrimidine 2-aminohydrolase (MNXR1583_i), EC 3.5.4.26
   H(+) + H2O + 2,5-diamino-4-hydroxy-6-(5-phosphonatoribosylamino)pyrimidine(3-) <-> NH4(+) + 5-amino-6-(5-phospho-D-ribosylamino)uracil  (intracellular)
   Genes: Aave_3555 or MetaCyc_GI5W_3596_MONOMER

4. 5-amino-6-(5-phosphoribitylamino)uracil:NADP+ 1'-oxidoreductase (MNXR745_i), EC 1.1.1.193
   H(+) + 5-amino-6-(5-phospho-D-ribosylamino)uracil + NADPH <-> 5-amino-6-(5-phospho-D-ribitylamino)uracil + NADP(+)  (intracellular)
   Genes: Aave_3555 or MetaCyc_GI5W_3596_MONOMER

5. R07280 (MNXR4352_i), EC 3.1.3.-
   5-amino-6-(D-ribitylamino)uracil + phosphate <-> 5-amino-6-(5-phospho-D-ribitylamino)uracil + H2O  (intracellular)

6. FMNH2:NADP+ oxidoreductase (MNXR55424_i), EC 1.5.1.-, 1.5.1.29, 1.5.1.38, 1.5.1.39
   2 H(+) + flavin mononucleotide + NADPH <-> FMNH2 + NADP(+)  (intracellular)
   Genes: Aave_0879 or Aave_2781 or MetaCyc_GI5W_50_MONOMER or MetaCyc_GI5W_883_MONOMER or MetaCyc_GI5W_2572_MONOMER or MetaCyc_GI5W_2813_MONOMER

7. R09083 (MNXR18583_i), EC 1.14.99.40
   5,6-dimethylbenzimidazole + H2O + D-erythrose 4-phosphate(2-) <-> FMNH2 + dioxygen  (intracellular)
   Genes: Aave_1544

8. FMNH2:NAD+ oxidoreductase (MNXR55427_i), EC 1.5.1.-, 1.5.1.29, 1.5.1.39, 1.5.1.41, 1.5.1.42
   2 H(+) + NADH(2-) + flavin mononucleotide <-> FMNH2 + NAD(+)  (intracellular)
   Genes: Aave_0879 or Aave_2781

9. D-ribulose 5-phosphate formate-lyase (L-3,4-dihydroxybutan-2-one 4-phosphate-forming) (MNXR55201_i), EC 4.1.99.12
   H(+) + 1-deoxy-L-glycero-tetrulose 4-phosphate + formate <-> D-ribulose 5-phosphate(2-)  (intracellular)
   Genes: Aave_2232 or MetaCyc_GI5W_2260_MONOMER

10. ATP:riboflavin 5'-phosphotransferase (MNXR55877_i), EC 2.7.1.26
   H(+) + flavin mononucleotide + ADP <-> riboflavin + ATP  (intracellular)
   Genes: Aave_3449 or MetaCyc_GI5W_3489_MONOMER

11. 6,7-Dimethyl-8-(1-D-ribityl)lumazine:6,7-dimethyl-8-(1-D-ribityl)lumazine 2,3-butanediyltransferase (MNXR4584_i), EC 2.5.1.9
   H(+) + riboflavin + 5-amino-6-(D-ribitylamino)uracil <-> H(+) + 2 6,7-dimethyl-8-(1-D-ribityl)lumazine  (intracellular)
   Genes: Aave_4731 or MetaCyc_GI5W_2259_MONOMER or MetaCyc_GI5W_4793_MONOMER

12. 5-amino-6-(D-ribitylamino)uracil butanedionetransferase (MNXR55878_i), EC 2.5.1.78, 2.5.1.9
   H(+) + 6,7-dimethyl-8-(1-D-ribityl)lumazine + 2 H2O + phosphate <-> H(+) + 1-deoxy-L-glycero-tetrulose 4-phosphate + 5-amino-6-(D-ribitylamino)uracil  (intracellular)
   Genes: Aave_2231 or MetaCyc_GI5W_2259_MONOMER

13. CTP:riboflavin 5'-phosphotransferase (MNXR57281_i), EC 2.7.1.161
   H(+) + CDP + flavin mononucleotide <-> riboflavin + CTP(3-)  (intracellular)
   Genes: Aave_3449

14. GTP 8,9-hydrolase (phosphate-forming) (MNXR57056_i), EC 3.5.4.29
   3 H2O + GTP <-> 2 H(+) + 2-amino-5-formylamino-6-(1-D-ribosylamino)pyrimidin-4(3H)-one 5'-phosphate + 2 phosphate  (intracellular)
   Genes: MetaCyc_GI5W_4739_MONOMER